Glyoxylate and dicarboxylate metabolism in unclassified Muribaculaceae (metagenomic species pangenome msp_0511)
Subsystem of Gut microbiome atlas model msp_0511, a genome-scale metabolic model of unclassified Muribaculaceae (metagenomic species pangenome msp_0511). It holds 5 reactions.
The model file names no subsystems; reactions are grouped by the subsystem or pathway that their identifiers have in BiGG, VMH, KEGG or MetaCyc, so a group may be only a fragment of its pathway.

1. glycine synthase, EC 2.1.2.10
   NAD + Glycine + Tetrahydrofolate <-> NADH + CO2 + NH3 + 5-10-Methylenetetrahydrofolate  (cytosol)

2. glycolaldehyde:NAD+ oxidoreductase, EC 1.2.1.21
   H2O + NAD + Glycolaldehyde -> NADH + 2 H+ + Glycolate  (cytosol)

3. (S)-2-Hydroxy-acid:oxygen 2-oxidoreductase, EC 1.1.3.15
   O2 + Glycolate -> H2O2 + Glyoxalate  (cytosol)

4. Glycolate:NAD+ oxidoreductase, EC 1.1.1.26, 1.1.1.29
   NADH + Glyoxalate + H+ -> NAD + Glycolate  (cytosol)

5. 2-Phosphoglycolate phosphohydrolase, EC 3.1.3.18
   H2O + 2-Phosphoglycolate -> Phosphate + H+ + Glycolate  (cytosol)